L-lysine degradation via saccharopine pathway in Aspergillus candidus

Class: Amino-acid degradation. Proteins placed by automatic annotation (unreviewed entries).

Other members. Genes: BDW47DRAFT_131006 (A0A2I2FFI8)
